N-acetylmuramate degradation in Pseudolactococcus laudensis

Class: Amino-sugar metabolism. Proteins placed by automatic annotation (unreviewed entries).

Member: N-acetylmuramic acid 6-phosphate etherase (EC 4.2.1.126). Genes: murQ (HZR21_06595, A0A7V8N1C1)
  N-acetyl-D-muramate 6-phosphate + H2O = N-acetyl-D-glucosamine 6-phosphate + (R)-lactate [RHEA:26410]
